EMBL GEMs Capnocytophaga cynodegmi DSM 19736 E6447, a genome-scale metabolic model of Capnocytophaga cynodegmi DSM 19736 E6447: subsystems with one or two reactions
The model file names no subsystems; reactions are grouped by the subsystem or pathway that their identifiers have in BiGG, VMH, KEGG or MetaCyc, so a group may be only a fragment of its pathway.

Ubiquinone and other terpenoid-quinone biosynthesis
1. 2 succinyl 6 hydroxy 2 4 cyclohexadiene 1 carboxylate synthase (2S6HCCi), EC 2.2.1.9, 2.5.1.64, 4.1.1.71
   2-Oxoglutarate + H+ + Isochorismate -> 2-Succinyl-6-hydroxy-2,4-cyclohexadiene-1-carboxylate + CO2 + Pyruvate  (cytosol)
   Genes: WP_018279053.1

Aminosugars metabolism
1. Phosphoacetylglucosamine mutase (ACGAMPM), EC 5.4.2.3
   N-Acetyl-D-glucosamine 6-phosphate <-> N-Acetyl-D-glucosamine 1-phosphate  (cytosol)

Fatty Acid Degradation
1. Acyl-CoA dehydrogenase (butanoyl-CoA) (ACOAD1), EC 1.3.99.2
   Crotonoyl-CoA + H+ + NADH -> Butanoyl-CoA + NAD+  (cytosol)
   Genes: WP_018278606.1 or WP_018280052.1
2. Acyl-CoA dehydrogenase (hexanoyl-CoA) (ACOAD2), EC 1.3.1.44
   H+ + Trans-Hex-2-enoyl-CoA + NADH -> Hexanoyl-CoA (n-C6:0CoA) + NAD+  (cytosol)
   Genes: WP_018278606.1

Propanoate metabolism
1. Acetyl-CoA synthase (propionate) (ACS2), EC 6.2.1.17
   ATP + CoA + Propionate (n-C3:0) -> AMP + Propanoyl-CoA + Diphosphate  (cytosol)

Nucleotides
1. Adenylate kinase (d form) (ADKd)
   DAMP + DATP <-> 2 DADP  (cytosol)
   Genes: CGC48_RS04850 [WP_018279796_1]
2. Sulfate adenylyltransferase (SADT), EC 2.7.7.4
   ATP + H+ + Sulfate -> Adenosine 5'-phosphosulfate + Diphosphate  (cytosol)
   Genes: WP_018280392.1 and WP_018280393.1

IMP Biosynthesis
1. Phosphoribosylaminoimidazole carboxylase (AIRCr), EC 4.1.1.21
   5-amino-1-(5-phospho-D-ribosyl)imidazole + CO2 <-> 5-amino-1-(5-phospho-D-ribosyl)imidazole-4-carboxylate + H+  (cytosol)
   Genes: WP_018278607.1 and WP_018279416.1

TCA cycle
1. Pyruvate dehydrogenase (dihydrolipoamide dehydrogenase) reversible (PDHcr), EC 1.8.1.4
   NAD+ + Dihydrolipoamide -> H+ + NADH + Lipoamide  (cytosol)
   Genes: WP_018278452.1 or WP_018279132.1
2. Oxoglutarate dehydrogenase (lipoamide) (AKGDa), EC 1.2.4.2
   2-Oxoglutarate + H+ + Lipoamide <-> CO2 + S Succinyldihydrolipoamide  (cytosol)
   Genes: WP_018279667.1

Amino Acid Metabolism
1. L-alanine dehydrogenase (ALAD_L), EC 1.4.1.1
   L-Alanine + H2O + NAD+ -> H+ + NADH + Ammonium + Pyruvate  (cytosol)
   Genes: WP_018279413.1
2. PUTA3, EC 1.2.1.88
   L-Glutamate 5-semialdehyde + H2O + NAD+ -> L-Glutamate + 2 H+ + NADH  (cytosol)
   Genes: WP_018278387.1

Starch metabolism
1. Amylose hydrolysis by alpha-1,4-amylase (AMYLe)
   199 H2O + Amylose (n=300 repeat units, alpha-1,4-glc) -> 100 D-Glucose + 100 Maltose  (extracellular space)
   Genes: WP_018280430.1

Phenylalanine, tyrosine and tryptophan biosynthesis
1. Anthranilate synthase 2 (ANS2), EC 4.1.3.27
   Chorismate + Ammonium -> Anthranilate + H+ + H2O + Pyruvate  (cytosol)
   Genes: WP_018280259.1 and WP_018280260.1

Sulfur metabolism
1. Adenosine 5'-phosphosulfate reductase; (APSR), EC 1.8.4.10
   Adenosine 5'-phosphosulfate + Reduced thioredoxin -> AMP + 2 H+ + Sulfite + Oxidized thioredoxin  (cytosol)
   Genes: WP_018280389.1

ARG transport
1. Arginine/ornithine antiporter (ARGORNt7)
   Ornithine [cytosol] + L-Arginine [extracellular space] <-> L-Arginine [cytosol] + Ornithine [extracellular space]

Starch and sucrose metabolism
1. Beta-glucosidase (BGLA), EC 3.2.1.74
   H2O + Cellobiose -> 2 D-Glucose  (cytosol)
   Genes: WP_018278316.1
2. Maltose phosphorylase (MPL), EC 2.4.1.8
   Maltose + Phosphate -> D-Glucose + Beta D Glucose 1 phosphate  (cytosol)
   Genes: WP_018278278.1

Alternate Carbon and Nitrogen source, Amines and Polyamines Metabolism
1. CHOLINE-SULFATASE-RXN (CHOLSH), EC 3.1.6.6
   H2O + Choline sulfate -> Choline + H+ + Sulfate  (cytosol)
   Genes: WP_018280230.1

Membrane bioenergetics
1. Menauinol oxidase  72 protons (CYTB_B3)
   4 H+ [cytosol] + 0.5 O2 [cytosol] + Menaquinol 7 [cytosol] -> H2O [cytosol] + 4 H+ [extracellular space] + Menaquinone 7 [cytosol]
2. NADH dehydrogenase  Menaquinone 7  no proton (NADH4)
   H+ + NADH + Menaquinone 7 -> NAD+ + Menaquinol 7  (cytosol)
   Genes: WP_018278651.1

Lysine biosynthesis
1. Dihydrodipicolinate reductase (NADH) reversible (DHDPRx_r), EC 1.3.1.26
   2,3-Dihydrodipicolinate + H+ + NADH <-> NAD+ + 2,3,4,5-Tetrahydrodipicolinate  (cytosol)
   Genes: WP_018280096.1

Folate biosynthesis
1. Dihydroneopterin aldolase (DHNPA_1)
   Dihydroneopterin -> Glycolaldehyde + 2 Amino 4 hydroxy 6 hydroxymethyl 7 8 dihydropteridine  (cytosol)
   Genes: WP_026193944.1

UTP/CTP de novo Synthesis
1. DHORD3, EC 1.3.3.1
   (S)-Dihydroorotate + Menaquinone 6 <-> Orotate + Menaquinol 6  (cytosol)
   Genes: WP_018279472.1

Fatty acid activation
1. Fatty acid  CoA ligase  hexadecanoate (FACOAL160), EC 6.2.1.3
   ATP + CoA + Hexadecanoate (n-C16:0) -> AMP + Palmitoyl-CoA (n-C16:0CoA) + Diphosphate  (cytosol)
   Genes: WP_018278395.1 or WP_018280053.1

Central Metabolism
1. Fumarate reductase / succinate dehydrogenase (irreversible) (periplasmic, membrane potential dissipating) (FRD2rpp)
   Menaquinone 8 [cytosol] + Succinate [cytosol] + 2 H+ [periplasm] -> Fumarate [cytosol] + 2 H+ [cytosol] + Menaquinol 8 [cytosol]
   Genes: WP_013996368.1 and WP_018279738.1 and CGC48_RS02940 [WP_018279740_1]

Galactose metabolism
1. Galactose 1 phosphate uridylyltransferase (GALT), EC 2.7.7.64
   Alpha-D-Galactose 1-phosphate + H+ + UTP <-> Diphosphate + UDPgalactose  (cytosol)

Glycine, serine and threonine metabolism
1. Glycine-cleavage complex (GCCa), EC 1.4.4.2
   Glycine + H+ + Lipoylprotein -> CO2 + S Aminomethyldihydrolipoylprotein  (cytosol)

One carbon pool by folate
1. Glycine cleavage complex (GCCb), EC 2.1.2.10
   5,6,7,8-Tetrahydrofolate + S Aminomethyldihydrolipoylprotein -> 5,10-Methylenetetrahydrofolate + Ammonium + Dihydrolipolprotein  (cytosol)
   Genes: WP_018280457.1 or (WP_018279803.1 and WP_018280457.1)

Glucan Metabolism
1. Glucan hydrolysis by beta-1,4- and beta-1,3 glucosidase (GLS)
   3 H2O + Beta-1,3/1,4-glucan (Barley, n=4, Glc beta1->3,4 Glc) -> 4 D-Glucose  (cytosol)
   Genes: WP_018278316.1
2. Glucan hydrolysis by beta-1,4- and beta-1,3 glucosidase (GLS2)
   5 H2O + Beta-1,3/1,4-glucan (Barley, n=6, Glc beta1->3,4 Glc) -> 6 D-Glucose  (cytosol)
   Genes: WP_018278316.1

Putative Transporters
1. 4-aminobutyrate/glutamate antiport (GLUABUTt7)
   4-Aminobutanoate [cytosol] + L-Glutamate [extracellular space] <-> L-Glutamate [cytosol] + 4-Aminobutanoate [extracellular space]

Glycogen Metabolism
1. Glycogen hydrolysis by samylases (GLYCOe)
   1124 H2O + Glycogen (n=1500 repeat units) (glc alpha 1,4/6 glc) -> 750 D-Glucose + 375 Maltose  (extracellular space)
   Genes: WP_018280430.1

Methylglyoxal Metabolism
1. Hydroxyacylglutathione hydrolase (GLYOX), EC 3.1.2.6
   H2O + (R)-S-Lactoylglutathione -> Reduced glutathione + H+ + D-Lactate  (cytosol)
   Genes: WP_026194013.1
2. Methylglyoxal synthase (MGSA), EC 4.2.3.3
   Dihydroxyacetone phosphate -> Methylglyoxal + Phosphate  (cytosol)
   Genes: WP_018279488.1 (can also be spontaneous)

Calvin cycle/Pentose phosphate pathway
1. Glyoxalase I; Ni-dependent (GLYOX_1), EC 4.4.1.5
   (R)-S-Lactoylglutathione <-> Reduced glutathione + Methylglyoxal  (cytosol)

Butanoate metabolism
1. HCO3 equilibration reaction (HCO3E), EC 4.2.1.1
   CO2 + H2O <-> H+ + Bicarbonate  (cytosol)
   Genes: WP_018278262.1 (can also be spontaneous)

Tyrosine metabolism
1. 2-hydroxyhepta-2,4-diene-1,7-dioate isomerase (HHDDI)
   2-Hydroxyhepta-2-4-dienedioate <-> 2-Oxohept-3-ene-1,7-dioate  (cytosol)
   Genes: CGC48_RS01240 [WP_018278439_1]

Laminarine Metabolism
1. Laminaribiase (LMN2)
   H2O + Laminaribiose -> 2 D-Glucose  (cytosol)
   Genes: WP_018278316.1

Carbohydrates and related molecules
1. Methyl cis aconitase (MCA)
   2-Methylcitrate <-> Methylisocitrate  (cytosol)
2. B phosphoglucomutase (PGMT_B), EC 5.4.2.6
   Beta D glucose 6 phosphate <-> Beta D Glucose 1 phosphate  (cytosol)
   Genes: WP_018278275.1

Respiratory chain
1. NADPHQR
   H+ + NADPH + Menaquinone 6 -> NADP+ + Menaquinol 6  (cytosol)

Nicotinate and nicotinamide metabolism
1. NAPRTase (NAPRT), EC 2.4.2.11
   H+ + Nicotinate + 5-Phospho-alpha-D-ribose 1-diphosphate -> Nicotinate D-ribonucleotide + Diphosphate  (cytosol)
   Genes: WP_018279958.1

Other
1. Ammomnium proton dissociation (NH3c)
   H+ + Ammonia <-> Ammonium  (cytosol)
   Genes: none (spontaneous)

Biomass and maintenance functions
1. Nucleoside-triphosphatase (ATP) (NTP1), EC 3.6.4.9
   ATP + H2O -> ADP + H+ + Phosphate  (cytosol)
   Genes: WP_018279210.1 or WP_018279478.1 or WP_018279923.1
2. ATP maintenance requirement (ATPM), EC 3.6.1.15, 3.6.1.3, 3.6.1.5
   ATP + H2O -> ADP + H+ + Phosphate  (cytosol)
   Genes: none (spontaneous)

Nitrite metabolism
1. NTRARz
   Nitrate + Reduced thioredoxin -> H2O + Nitrite + Oxidized thioredoxin  (cytosol)
   Genes: WP_018278247.1

Aromatic Acid Breakdown
1. Phenylacetic acid transport via outer membrane porin (PACt1)
   Phenylacetic acid [extracellular space] <-> Phenylacetic acid [periplasm]
   Genes: WP_018279207.1

Gluconeogenesis
1. Pyruvate dehydrogenase (lipoamide) (PDHa), EC 1.2.4.1
   H+ + Pyruvate + Lipoamide -> CO2 + S-Acetyldihydrolipoamide  (cytosol)
   Genes: WP_018279132.1
2. Pyruvate dehydrogenase (dihydrolipoamide) reversible (PDHbr), EC 2.3.1.12
   CoA + S-Acetyldihydrolipoamide <-> Acetyl-CoA + Dihydrolipoamide  (cytosol)

Respiration
1. Polyphosphate kinase (PPK2r)
   ATP + Diphosphate -> ADP + Inorganic triphosphate  (cytosol)
   Genes: WP_018279126.1 or WP_018279142.1
2. Polyphosphate kinase (PPKr)
   ATP + Phosphate -> ADP + Diphosphate  (cytosol)
   Genes: WP_018279126.1 or WP_018279142.1

Vitamin B6 metabolism
1. Pyridoxine oxidase (PYDXNO), EC 1.4.3.5
   O2 + Pyridoxine -> Hydrogen peroxide + Pyridoxal  (cytosol)
   Genes: WP_026193846.1

Pyridoxine Metabolism
1. Pyridoxal oxidase (PYDXO), EC 1.4.3.5
   2 Hydrogen peroxide + Pyridoxamine -> 2 H2O + Ammonium + 0.5 O2 + Pyridoxal  (cytosol)
   Genes: WP_026193846.1

Alternate Carbon source
1. Raffinose hydrolase (RAFHpp), EC 3.2.1.26
   H2O + Raffinose -> D-Fructose + Melibiose  (periplasm)

Glyoxylate and dicarboxylate metabolism
1. Serine-glyoxilate aminotransferase (SPT_syn), EC 2.6.1.45
   Glyoxylate + L-Serine <-> Glycine + Hydroxypyruvate  (cytosol)

SUCC transport
1. Succinate transport via ABC system (SUCCabc)
   ATP [cytosol] + H2O [cytosol] + Succinate [extracellular space] -> ADP [cytosol] + H+ [cytosol] + Phosphate [cytosol] + Succinate [cytosol]
   Genes: WP_018280164.1

FUM transport
1. Succinate:fumarate antiporter (SUCFUMt)
   Succinate [cytosol] + Fumarate [extracellular space] <-> Fumarate [cytosol] + Succinate [extracellular space]
   Genes: WP_018278388.1

Lipopolysaccharide biosynthesis
1. DTDP-4-dehydrorhamnose reductase (TDPDRRr), EC 1.1.1.133
   DTDP-L-rhamnose + NADP+ <-> DTDP-4-dehydro-6-deoxy-L-mannose + H+ + NADPH  (cytosol)
   Genes: WP_018279394.1

Cofactor and Prosthetic Group Metabolism
1. Hydrogen peroxide reductase (thioredoxin) (THIORDXi), EC 1.11.1.16
   Hydrogen peroxide + Reduced thioredoxin -> 2 H2O + Oxidized thioredoxin  (cytosol)
   Genes: trxA [WP_018278241_1] and WP_018278637.1